# Valine, leucine and isoleucine biosynthesis - Rhodococcus indonesiensis
KEGG pathway rio00290
Organism: Rhodococcus indonesiensis (Prokaryotes > Bacteria > Actinomycetota > Rhodococcus)
Genes are placed on KEGG's reference pathway by orthology. The organism may not use every step.
Only part of this genome's gene assignments is listed here.
Class: Metabolism > Amino acid metabolism

Reactions
- Pyruvate => (S)-2-Acetolactate. (S)-2-Acetolactate + CO2 <=> 2 Pyruvate (R00226, EC 2.2.1.6). Catalysed by acetolactate synthase I/III small subunit: ilvN (ACM26Y_15505).
- 2-Oxobutanoate => (S)-2-Aceto-2-hydroxybutanoate. Pyruvate + 2-Oxobutanoate <=> (S)-2-Aceto-2-hydroxybutanoate + CO2 (R08648, EC 2.2.1.6). Catalysed by acetolactate synthase I/III small subunit: ilvN.
- L-Threonine => 2-Oxobutanoate. L-Threonine <=> 2-Oxobutanoate + Ammonia (R00996, EC 4.3.1.19). Catalysed by threonine dehydratase: ilvA (ACM26Y_14425).
- (R)-2-Methylmalate => 2-Methylmaleate. (R)-2-Methylmalate <=> 2-Methylmaleate + H2O (R03896, EC 4.2.1.35). Catalysed by 3-isopropylmalate/(R)-2-methylmalate dehydratase small subunit: leuD (ACM26Y_15430).
- 2-Methylmaleate => D-erythro-3-Methylmalate. 2-Methylmaleate + H2O <=> D-erythro-3-Methylmalate (R03898, EC 4.2.1.35). Catalysed by 3-isopropylmalate/(R)-2-methylmalate dehydratase small subunit: leuD.
- alpha-Isopropylmalate <=> 2-Isopropylmaleate. alpha-Isopropylmalate <=> 2-Isopropylmaleate + H2O (R03968, EC 4.2.1.33). Catalysed by 3-isopropylmalate/(R)-2-methylmalate dehydratase small subunit: leuD.
- (2R,3S)-3-Isopropylmalate <=> 2-Isopropylmaleate. (2R,3S)-3-Isopropylmalate <=> 2-Isopropylmaleate + H2O (R04001, EC 4.2.1.33). Catalysed by 3-isopropylmalate/(R)-2-methylmalate dehydratase small subunit: leuD.

Modules complete in this genome
- Isoleucine biosynthesis, threonine => 2-oxobutanoate => isoleucine (M00570)
